Protein glycosylation in Methanoculleus taiwanensis

Class: Protein modification. Proteins placed by automatic annotation (unreviewed entries).

Other members. Genes: ABH15_00275 (A0A498H143)
